Coenzyme metabolism > tetrahydrofolate metabolism > dihydrofolate reductase
Solanum lycopersicum, MapMan bin assignment (MapMan store resource 539)

Identifier: 7.5.5
Parent bin: Coenzyme metabolism > tetrahydrofolate metabolism

Genes assigned to this bin (1):
- LOC101267455 (bifunctional dihydrofolate reductase-thymidylate synthase-like protein)
